Organism: Rattus norvegicus (translated from human by orthology)
Evidence: text mining, prediction, high-throughput screens or automatic expansion of pathway diagrams; not curated as such by hand

Text-mined or predicted regulation:
- Transcription factors without a cited paper, each regulates transcription of [this gene product]: A0A8I5ZMQ8 [ENCODE-proximal, PAZAR, DoRothEA confidence D]; E2f4 [ARACNe-GTEx, PAZAR, DoRothEA confidence D]; Egr1, Esr1, Ets1, Foxa1, Gata3, Hnf4a, Tfap2c [PAZAR, DoRothEA confidence D]; Ep300 [ENCODE-distal]; Esrra [HOCOMOCO, JASPAR, ReMap, DoRothEA confidence C]; Hoxb7 [HOCOMOCO, ReMap, DoRothEA confidence C]; Rfx2 [ReMap, DoRothEA confidence D]

Target: A0A8I5ZS45
Identifier: A0A8I5ZS45